Organism: Actinomadura pelletieri DSM 43383. Proteins placed by automatic annotation (unreviewed entries).

Sub-pathway: 2-hydroxy-3-oxobutyl phosphate from D-ribulose 5-phosphate
Step 1 of 1: 3,4-dihydroxy-2-butanone-4-phosphate synthase (EC 4.1.99.12); GTP cyclohydrolase II (EC 3.5.4.25). Genes: ribBA (BZB76_3081, A0A495QNK5)
  D-ribulose 5-phosphate = (2S)-2-hydroxy-3-oxobutyl phosphate + formate + H(+) [RHEA:18457]
  GTP + 4 H2O = 2,5-diamino-6-hydroxy-4-(5-phosphoribosylamino)-pyrimidine + formate + 2 phosphate + 3 H(+) [RHEA:23704]

Sub-pathway: 5-amino-6-(D-ribitylamino)uracil from GTP
Step 1 of 4: GTP cyclohydrolase II (EC 3.5.4.25). Genes: ribA (BZB76_5973, A0A495QB80)
  GTP + 4 H2O = 2,5-diamino-6-hydroxy-4-(5-phosphoribosylamino)-pyrimidine + formate + 2 phosphate + 3 H(+) [RHEA:23704]

Sub-pathway: riboflavin from 2-hydroxy-3-oxobutyl phosphate and 5-amino-6-(D-ribitylamino)uracil
Step 1 of 2: 6,7-dimethyl-8-ribityllumazine synthase (EC 2.5.1.78). Genes: ribH (BZB76_3080, A0A495QNM0)
  (2S)-2-hydroxy-3-oxobutyl phosphate + 5-amino-6-(D-ribitylamino)uracil = 6,7-dimethyl-8-(1-D-ribityl)lumazine + phosphate + 2 H2O + H(+) [RHEA:26152]

Pathway: riboflavin biosynthesis (cofactor biosynthesis) in Actinomadura pelletieri DSM 43383.
